Carbohydrate-active enzymes of one genome, by CAZy family (locus or protein name [GenBank protein]).
Glycoside Hydrolases (GH) in 4 proteins; GlycosylTransferases (GT) in 55 proteins; Carbohydrate Esterases (CE) in 2 proteins; Carbohydrate-Binding Modules (CBM) in 2 proteins

GH3 (2): G8C41_02190 [QII69668.1]; G8C41_09470 [QII71029.1]
GH25 (1): G8C41_08290 [QII70805.1]
GH73+CBM50+CBM50 (1): G8C41_09665 [QII71058.1]
GT1 (2): G8C41_08045 [QII70759.1]; G8C41_08050 [QII70760.1]
GT2 (24): G8C41_00665 [QII69390.1]; G8C41_02920 [QII69804.1]; G8C41_04380 [QII70086.1]; G8C41_04710 [QII70146.1]; G8C41_05165 [QII70234.1]; G8C41_05850 [QII70363.1]; G8C41_02470 [QII69721.1]; G8C41_01065 [QII69465.1]; G8C41_09415 [QII71018.1]; G8C41_03540 [QII69923.1]; G8C41_09440 [QII71023.1]; G8C41_02925 [QII69805.1]; G8C41_00525 [QII69364.1]; G8C41_03460 [QII69908.1]; G8C41_05170 (fragment) [QII70235.1]; G8C41_09425 [QII71020.1]; G8C41_02915 [QII69803.1]; G8C41_09045 [QII70946.1]; G8C41_07830 [QII70719.1]; G8C41_05805 [QII70354.1]; G8C41_07275 [QII70614.1]; G8C41_04720 [QII70148.1]; G8C41_09325 [QII71000.1]; G8C41_09435 [QII71022.1]
GT4 (10): G8C41_09050 [QII70947.1]; G8C41_02940 [QII69807.1]; G8C41_07825 [QII70718.1]; G8C41_00520 [QII69363.1]; G8C41_09030 [QII70943.1]; G8C41_05695 (BshA) [QII70334.1]; G8C41_09020 [QII70941.1]; G8C41_00545 [QII71141.1]; G8C41_02935 (fragment) [QII71164.1]; G8C41_01475 [QII69542.1]
GT5 (1): G8C41_06435 (fragment) [QII70464.1]
GT9 (1): G8C41_09125 [QII70961.1]
GT9+GT2 (1): G8C41_02105 [QII69656.1]
GT14 (2): G8C41_02910 [QII69802.1]; G8C41_07290 [QII70617.1]
GT19 (1): G8C41_08850 (LpxB) [QII70909.1]
GT28 (1): G8C41_07935 (MurG) [QII70738.1]
GT30 (2): G8C41_00045 [QII71132.1]; G8C41_10040 [QII71220.1]
GT51 (2): G8C41_09765 (MtgA) [QII71077.1]; G8C41_00125 [QII69293.1]
GT119 (2): G8C41_01385 [QII69525.1]; G8C41_07930 [QII70737.1]
GT121 (1): G8C41_00540 [QII69367.1]
GT122 (1): G8C41_05855 [QII70364.1]
GTnc (3): G8C41_01420 (fragment) [QII71148.1]; G8C41_09420 [QII71019.1]; G8C41_05015 [QII70205.1]
CE11 (1): G8C41_03245 [QII69866.1]
CE14 (1): G8C41_06510 (Bshb1) [QII70479.1]
CBM50+CBM50 (1): G8C41_03295 [QII69876.1]

Together, these records describe Apibacter sp. B3706.